A KEGG organism pathway
Organism: Nostoc piscinale (Prokaryotes > Bacteria > Cyanobacteriota > Nostoc)
Genes are placed on KEGG's reference pathway by orthology. The organism may not use every step.
Only part of this genome's gene assignments is listed here.

Reaction sequence 1 (genes listed for only part of it):
(1) Lycopene <=> gamma-Carotene (R05341, EC 5.5.1.19). Catalysed by lycopene cyclase CruA: ACX27_02085.
(2) gamma-Carotene <=> beta-Carotene (R03824, EC 5.5.1.19). Catalysed by lycopene cyclase CruA: ACX27_02085.
(3) beta-Carotene => beta-Cryptoxanthin. Reaction R07558.
(4) beta-Cryptoxanthin => Zeaxanthin. Reaction R07559.

Further reactions:
7,9,7',9'-tetracis-Lycopene <=> Lycopene (R07512, EC 5.2.1.13). Catalysed by prolycopene isomerase: ACX27_00675.
beta-Carotene => Echinenone. beta-Carotene + 2 Reduced acceptor + 2 Oxygen <=> Echinenone + 2 Acceptor + 3 H2O (R05345, EC 1.14.99.63). Catalysed by beta-carotene/zeaxanthin 4-ketolase: ACX27_02575.
Echinenone => Canthaxanthin. Echinenone + 2 Reduced acceptor + 2 Oxygen <=> Canthaxanthin + 2 Acceptor + 3 H2O (R07563, EC 1.14.99.63). Catalysed by beta-carotene/zeaxanthin 4-ketolase: ACX27_02575.
(3R,2'S)-Myxol 2'-alpha-L-fucoside => (3S,2'S)-4-Ketomyxol 2'-alpha-L-fucoside. (3R,2'S)-Myxol 2'-alpha-L-fucoside + 2 Reduced acceptor + 2 Oxygen <=> (3S,2'S)-4-Ketomyxol 2'-alpha-L-fucoside + 2 Acceptor + 3 H2O (R07557, EC 1.14.99.64). Catalysed by beta-carotene/zeaxanthin 4-ketolase: ACX27_02575.
3'-Hydroxyechinenone => Phoenicoxanthin. 3'-Hydroxyechinenone + 2 Reduced acceptor + 2 Oxygen <=> Phoenicoxanthin + 2 Acceptor + 3 H2O (R07566, EC 1.14.99.64). Catalysed by beta-carotene/zeaxanthin 4-ketolase: ACX27_02575.
Adonixanthin => Astaxanthin. Adonixanthin + 2 Reduced acceptor + 2 Oxygen <=> Astaxanthin + 2 Acceptor + 3 H2O (R07573, EC 1.14.99.64). Catalysed by beta-carotene/zeaxanthin 4-ketolase: ACX27_02575.
3-Hydroxyechinenone => Phoenicoxanthin. 3-Hydroxyechinenone + 2 Reduced acceptor + 2 Oxygen <=> Phoenicoxanthin + 2 Acceptor + 3 H2O (R07567, EC 1.14.99.63). Catalysed by beta-carotene/zeaxanthin 4-ketolase: ACX27_02575.
Zeaxanthin => Adonixanthin. Zeaxanthin + 2 Reduced acceptor + 2 Oxygen <=> Adonixanthin + 2 Acceptor + 3 H2O (R07571, EC 1.14.99.64). Catalysed by beta-carotene/zeaxanthin 4-ketolase: ACX27_02575.
beta-Cryptoxanthin => 3'-Hydroxyechinenone. beta-Cryptoxanthin + 2 Reduced acceptor + 2 Oxygen <=> 3'-Hydroxyechinenone + 2 Acceptor + 3 H2O (R07564, EC 1.14.99.63). Catalysed by beta-carotene/zeaxanthin 4-ketolase: ACX27_02575.
beta-Cryptoxanthin => 3-Hydroxyechinenone. beta-Cryptoxanthin + 2 Reduced acceptor + 2 Oxygen <=> 3-Hydroxyechinenone + 2 Acceptor + 3 H2O (R07565, EC 1.14.99.64). Catalysed by beta-carotene/zeaxanthin 4-ketolase: ACX27_02575.

The pathway described above: Carotenoid biosynthesis - Nostoc piscinale
KEGG pathway npz00906
Class: Metabolism > Metabolism of terpenoids and polyketides

Modules complete in this genome:
Zeaxanthin biosynthesis, lycopene => beta-carotene => zeaxanthin (M01045)
